Phenylalanine, tyrosine and tryptophan biosynthesis - Actinoplanes sichuanensis
KEGG pathway asic00400
Organism: Actinoplanes sichuanensis (Prokaryotes > Bacteria > Actinomycetota > Actinoplanes)
Projected from a reference pathway through KEGG orthologs, so not all of it need apply to this organism.
Class: Metabolism > Amino acid metabolism

Phenylalanine biosynthesis, chorismate => phenylpyruvate => phenylalanine (module M00024, complete in this genome)
1) Chorismate <=> Prephenate (R01715, EC 5.4.99.5). Catalysed by chorismate mutase: Q0Z83_080890.
2) Prephenate => Phenylpyruvate. Prephenate <=> Phenylpyruvate + H2O + CO2 (R01373, EC 4.2.1.51). Catalysed by prephenate dehydratase: pheA (Q0Z83_088970).
3) Phenylpyruvate <=> L-Phenylalanine. L-Phenylalanine + 2-Oxoglutarate <=> Phenylpyruvate + L-Glutamate (R00694, EC 2.6.1.57, 2.6.1.9). Catalysed by histidinol-phosphate aminotransferase: hisC (Q0Z83_092210), Q0Z83_071850, cobC (Q0Z83_077020); aromatic-amino-acid transaminase: tatA (Q0Z83_052670).

Tyrosine biosynthesis, chorismate => HPP => tyrosine (module M00025, complete in this genome)
1) Chorismate <=> Prephenate. Reaction R01715 (Q0Z83_080890), as in step 1 of module M00024.
2) Prephenate <=> 3-(4-Hydroxyphenyl)pyruvate. Prephenate + NAD+ <=> 3-(4-Hydroxyphenyl)pyruvate + CO2 + NADH + H+ (R01728, EC 1.3.1.12). Catalysed by prephenate dehydrogenase: Q0Z83_091010.
3) 3-(4-Hydroxyphenyl)pyruvate <=> L-Tyrosine. L-Tyrosine + 2-Oxoglutarate <=> 3-(4-Hydroxyphenyl)pyruvate + L-Glutamate (R00734, EC 2.6.1.57, 2.6.1.9). Catalysed by histidinol-phosphate aminotransferase: hisC, Q0Z83_071850, cobC; aromatic-amino-acid transaminase: tatA.

Shikimate pathway, phosphoenolpyruvate + erythrose-4P => chorismate (module M00022, partly present)
1) Phosphoenolpyruvate + D-Erythrose 4-phosphate => 2-Dehydro-3-deoxy-D-arabino-heptonate 7-phosphate. Phosphoenolpyruvate + D-Erythrose 4-phosphate + H2O <=> 2-Dehydro-3-deoxy-D-arabino-heptonate 7-phosphate + Orthophosphate (R01826, EC 2.5.1.54). Catalysed by 3-deoxy-7-phosphoheptulonate synthase: Q0Z83_072640, Q0Z83_083140.
2) 2-Dehydro-3-deoxy-D-arabino-heptonate 7-phosphate => 3-Dehydroquinate. 2-Dehydro-3-deoxy-D-arabino-heptonate 7-phosphate <=> 3-Dehydroquinate + Orthophosphate (R03083, EC 4.2.3.4). Catalysed by 3-dehydroquinate synthase: aroB (Q0Z83_107700).
3) 3-Dehydroquinate <=> 3-Dehydroshikimate. 3-Dehydroquinate <=> 3-Dehydroshikimate + H2O (R03084, EC 4.2.1.10). Catalysed by 3-dehydroquinate dehydratase II: aroQ (Q0Z83_107710), Q0Z83_040540.
4) 3-Dehydroshikimate <=> Shikimate. Reaction R02413. No gene is listed for this step.
5) Shikimate => Shikimate 3-phosphate. ATP + Shikimate <=> ADP + Shikimate 3-phosphate (R02412, EC 2.7.1.71). Catalysed by shikimate kinase: Q0Z83_107670.
6) Shikimate 3-phosphate <=> 5-O-(1-Carboxyvinyl)-3-phosphoshikimate. Phosphoenolpyruvate + Shikimate 3-phosphate <=> Orthophosphate + 5-O-(1-Carboxyvinyl)-3-phosphoshikimate (R03460, EC 2.5.1.19). Catalysed by 3-phosphoshikimate 1-carboxyvinyltransferase: aroA_2 (Q0Z83_096900), aroA_1 (Q0Z83_072200).
7) 5-O-(1-Carboxyvinyl)-3-phosphoshikimate => Chorismate. 5-O-(1-Carboxyvinyl)-3-phosphoshikimate <=> Chorismate + Orthophosphate (R01714, EC 4.2.3.5). Catalysed by chorismate synthase: aroC (Q0Z83_107660).

Tryptophan biosynthesis, chorismate => tryptophan (module M00023, partly present)
1) Chorismate => Anthranilate. Chorismate + Ammonia <=> Anthranilate + Pyruvate + H2O (R00985, EC 4.1.3.27). Catalysed by anthranilate synthase component I: Q0Z83_071620. Alternatively: Chorismate + L-Glutamine <=> Anthranilate + Pyruvate + L-Glutamate (R00986, EC 4.1.3.27). Catalysed by anthranilate synthase component I: Q0Z83_071620.
2) Anthranilate <=> N-(5-Phospho-D-ribosyl)anthranilate. N-(5-Phospho-D-ribosyl)anthranilate + Diphosphate <=> Anthranilate + 5-Phospho-alpha-D-ribose 1-diphosphate (R01073, EC 2.4.2.18). Catalysed by anthranilate phosphoribosyltransferase: trpD (Q0Z83_073180).
3) N-(5-Phospho-D-ribosyl)anthranilate <=> 1-(2-Carboxyphenylamino)-1-deoxy-D-ribulose 5-phosphate (R03509, EC 5.3.1.24). Catalysed by phosphoribosyl isomerase A: priA (Q0Z83_071800).
4) 1-(2-Carboxyphenylamino)-1-deoxy-D-ribulose 5-phosphate <=> Indoleglycerol phosphate. 1-(2-Carboxyphenylamino)-1-deoxy-D-ribulose 5-phosphate <=> Indoleglycerol phosphate + CO2 + H2O (R03508, EC 4.1.1.48). Catalysed by indole-3-glycerol phosphate synthase: trpC (Q0Z83_071590).
5) Indoleglycerol phosphate <=> L-Tryptophan. L-Serine + Indoleglycerol phosphate <=> L-Tryptophan + D-Glyceraldehyde 3-phosphate + H2O (R02722, EC 4.2.1.20). Catalysed by tryptophan synthase alpha chain: trpA_1 (Q0Z83_071570), trpA_2 (Q0Z83_084560); tryptophan synthase beta chain: trpB_1 (Q0Z83_071580), trpB_2 (Q0Z83_084570).

Further reactions
- Prephenate => L-Arogenate. Oxaloacetate + L-Arogenate <=> L-Aspartate + Prephenate (R01731, EC 2.6.1.57). Catalysed by aromatic-amino-acid transaminase: tatA.
- L-Arogenate => L-Phenylalanine. L-Arogenate <=> L-Phenylalanine + H2O + CO2 (R00691, EC 4.2.1.51). Catalysed by prephenate dehydratase: pheA.
- 3-Dehydroshikimate => 3,4-Dihydroxybenzoate. 3-Dehydroshikimate <=> 3,4-Dihydroxybenzoate + H2O (R01627, EC 4.2.1.118). Catalysed by 3-dehydroshikimate dehydratase: Q0Z83_102970, Q0Z83_040610.
- Shikimate <=> 3-Dehydroshikimate. Shikimate + NAD+ <=> 3-Dehydroshikimate + NADH + H+ (R06847, EC 1.1.1.24). Catalysed by quinate/shikimate dehydrogenase (NAD+): Q0Z83_102990, Q0Z83_040480.
- Indoleglycerol phosphate <=> Indole. Indoleglycerol phosphate <=> Indole + D-Glyceraldehyde 3-phosphate (R02340, EC 4.2.1.20). Catalysed by tryptophan synthase alpha chain: trpA_1, trpA_2; tryptophan synthase beta chain: trpB_1, trpB_2.
- Indole => L-Tryptophan. L-Serine + Indole <=> L-Tryptophan + H2O (R00674, EC 4.2.1.20). Catalysed by tryptophan synthase alpha chain: trpA_1, trpA_2; tryptophan synthase beta chain: trpB_1, trpB_2.
- Quinate <=> 3-Dehydroquinate. Quinate + NAD+ <=> 3-Dehydroquinate + NADH + H+ (R01872, EC 1.1.1.24). Catalysed by quinate/shikimate dehydrogenase (NAD+): Q0Z83_102990, Q0Z83_040480.

Modules complete in this genome
- Phenylalanine biosynthesis, chorismate => phenylpyruvate => phenylalanine (M00024)
- Tyrosine biosynthesis, chorismate => HPP => tyrosine (M00025)
